# Homologous recombination - Galeopterus variegatus (Sunda flying lemur)
KEGG pathway gvr03440
Organism: Galeopterus variegatus (Sunda flying lemur) (Eukaryotes > Animals > Mammals > Dermoptera)
Genes are placed on KEGG's reference pathway by orthology. The organism may not use every step.
Class: Genetic Information Processing > Replication and repair

Homologous recombination (HR) is essential for the accurate repair of DNA double-strand breaks (DSBs), potentially lethal lesions. HR takes place in the late S-G2 phase of the cell cycle and involves the generation of a single-stranded region of DNA, followed by strand invasion, formation of a Holliday junction, DNA synthesis using the intact strand as a template, branch migration and resolution. It is investigated that RecA/Rad51 family proteins play a central role. The breast cancer susceptibility protein Brca2 and the RecQ helicase BLM (Bloom syndrome mutated) are tumor suppressors that maintain genome integrity, at least in part, through HR.

Interactions and regulation (reference wiring, genes placed by orthology):
Key: -> activation, -| inhibition, => induced expression, =| repressed expression, --- binding, -+- dissociation, ..> indirect effect, -/- lost interaction, ... state change.
ATM phosphorylates BRCA1
BRCA1 --- BRIP1; BARD1; RBBP8; ABRAXAS1
BRCA1 is linked to BRCA2 and SEM1 (relation type not given)
RBBP8 --- MRE11
BRIP1 --- TOPBP1
BRCA2 --- SEM1
RAD50 --- MRE11; RBBP8
RAD50 is linked to NBN (relation type not given)
BABAM1 --- BABAM2; BRCC3; ABRAXAS1
BABAM1 is linked to UIMC1 (relation type not given)
SYCP3 -| BRCA2

Genes:
RPA1 (103584818): replication protein A 70 kDa DNA-binding subunit [K07466]
BLM (103584999): Bloom syndrome protein [K10901; EC 5.6.2.4]
TOP3A (103585299): DNA topoisomerase 3-alpha isoform X1 [K03165; EC 5.6.2.1]
RAD54L (103585470): DNA repair and recombination protein RAD54-like [K10875; EC 5.6.2.-]
SEM1 (103585547): 26S proteasome complex subunit DSS1 [K10881]
SSBP1 (103585865): single-stranded DNA-binding protein, mitochondrial isoform X1 [K03111]
RBBP8 (103587016): DNA endonuclease RBBP8 isoform X1 [K20773; EC 3.1.-.-]
ABRAXAS1 (103587319): BRCA1-A complex subunit Abraxas [K20774]
RAD51 (103588531): DNA repair protein RAD51 homolog 1 isoform X1 [K04482]
RAD51B (103588615): DNA repair protein RAD51 homolog 2 [K10869]
RAD51C (103589320): DNA repair protein RAD51 homolog 3 isoform X1 [K10870]
BABAM2 (103589565): BRCA1-A complex subunit BRE [K12173]
RAD50 (103589614): DNA repair protein RAD50 [K10866; EC 3.6.-.-]
BRCA1 (103589870): breast cancer type 1 susceptibility protein [K10605; EC 2.3.2.27]
POLD4 (103589977): DNA polymerase delta subunit 4 [K03505]
MRE11 (103590274): double-strand break repair protein MRE11A isoform X1 [K10865]
RAD51D (103590394): DNA repair protein RAD51 homolog 4 [K10871]
TOP3B (103592189): DNA topoisomerase 3-beta-1 isoform X1 [K03165; EC 5.6.2.1]
RPA2 (103592732): LOW QUALITY PROTEIN: replication protein A 32 kDa subunit [K10739]
POLD2 (103592959): DNA polymerase delta subunit 2 [K02328]
POLD1 (103593084): DNA polymerase delta catalytic subunit [K02327; EC 2.7.7.7]
UIMC1 (103593104): BRCA1-A complex subunit RAP80 [K20775]
BRIP1 (103593174): LOW QUALITY PROTEIN: Fanconi anemia group J protein [K15362; EC 5.6.2.3]
XRCC3 (103593469): DNA repair protein XRCC3 isoform X1 [K10880]
RPA4 (103594339): replication protein A 30 kDa subunit [K10741]
RAD52 (103594443): DNA repair protein RAD52 homolog isoform X1 [K10873]
XRCC2 (103594576): DNA repair protein XRCC2 [K10879]
BRCA2 (103595849): breast cancer type 2 susceptibility protein [K08775]
SYCP3 (103596117): synaptonemal complex protein 3 [K19528]
BABAM1 (103596825): BRISC and BRCA1-A complex member 1 [K20776]
TOPBP1 (103597304): DNA topoisomerase 2-binding protein 1 [K10728]
ATM (103597510): serine-protein kinase ATM [K04728; EC 2.7.11.1]
POLD3 (103598181): DNA polymerase delta subunit 3 [K03504]
MUS81 (103599225): crossover junction endonuclease MUS81 isoform X1 [K08991; EC 3.1.22.-]
EME1 (103601333): crossover junction endonuclease EME1 isoform X1 [K10882; EC 3.1.22.-]
NBN (103601775): nibrin [K10867]
BRCC3 (103603429): lys-63-specific deubiquitinase BRCC36 isoform X1 [K11864; EC 3.4.19.-]
RAD54B (103605276): DNA repair and recombination protein RAD54B isoform X1 [K10877; EC 5.6.2.-]
RPA3 (103606981): replication protein A 14 kDa subunit [K10740]
BARD1 (103607907): BRCA1-associated RING domain protein 1 isoform X1 [K10683]
